# Protein translocation > mitochondrion > inner mitochondrion membrane TIM22 insertion system > component Tim22

Organism: Saccharum spontaneum
Source: MapMan bin assignment (PLAZA 5.0)

Genes assigned to this bin (4):
Sspon.01G0038750-1B, Sspon.01G0038750-1P, Sspon.01G0038750-2C, Sspon.01G0038750-3D

Identifier: 23.2.4.1
Parent bin: Protein translocation > mitochondrion > inner mitochondrion membrane TIM22 insertion system
